Protein modification > ADP-ribosylation > poly(ADP-ribose) glycohydrolase (PARG)
Solanum lycopersicum, MapMan bin assignment (MapMan store resource 539)

Identifier: 18.5.2
Parent bin: Protein modification > ADP-ribosylation

Genes assigned to this bin (2):
- Solyc12g096610
- Solyc12g017920
